Menaquinone biosynthesis in Carlito syrichta

Class: Quinol/quinone metabolism. Proteins placed by automatic annotation (unreviewed entries).

Member: 4-hydroxybenzoate polyprenyltransferase (EC 2.5.1.39). Genes: UBIAD1 (A0A1U7UQ26)
  menadiol + (2E,6E,10E)-geranylgeranyl diphosphate = menaquinol-4 + diphosphate [RHEA:74083]
  all-trans-decaprenyl diphosphate + 4-hydroxybenzoate = 4-hydroxy-3-(all-trans-decaprenyl)benzoate + diphosphate [RHEA:44564]
